Lipoprotein biosynthesis (N-acyl transfer) in Candidatus Rickettsiella isopodorum

Class: Protein modification. Proteins placed by automatic annotation (unreviewed entries).

Member: apolipoprotein N-acyltransferase (EC 2.3.1.269). Genes: lnt (A1D18_01715, A0A1J8P773)
  N-terminal S-1,2-diacyl-sn-glyceryl-L-cysteinyl-[lipoprotein] + a glycerophospholipid = N-acyl-S-1,2-diacyl-sn-glyceryl-L-cysteinyl-[lipoprotein] + a 2-acyl-sn-glycero-3-phospholipid + H(+) [RHEA:48228]
